One subsystem of EMBL GEMs Caulobacter henricii CF287, a genome-scale metabolic model of Caulobacter henricii CF287: 3 reactions and 1 gene.
The model file names no subsystems; reactions are grouped by the subsystem or pathway that their identifiers have in BiGG, VMH, KEGG or MetaCyc, so a group may be only a fragment of its pathway.

1. Galactose 1 phosphate uridylyltransferase, EC 2.7.7.64
   Alpha-D-Galactose 1-phosphate + H+ + UTP ⇌ Diphosphate + UDPgalactose  (cytosol)

2. Beta-glucuronidase (tryptophanyl)
   H2O + Tryptophanyl-beta-D-glucuronide → D-Glucuronate + H+ + L-Tryptophan  (cytosol)
   Genes: WP_035074128.1

3. Glucuronosyltransferase (tryptophanyl)
   L-Tryptophan + UDP-D-glucuronate ⇌ UDP + Tryptophanyl-beta-D-glucuronide  (cytosol)

Subsystem: Galactose metabolism